# beta-Lactam resistance - Paraphotobacterium marinum
KEGG pathway pmai01501
Organism: Paraphotobacterium marinum (Prokaryotes > Bacteria > other Gammaproteobacteria > Paraphotobacterium)
Derived from the reference map by orthology, which does not show that the pathway is active here.
Class: Human Diseases > Drug resistance: antimicrobial

Interactions and regulation (reference wiring, genes placed by orthology)
  CF386_04780 [ompU]/CF386_08065 [ompU] activates beta-Lactam antibiotics.
  beta-Lactam antibiotics inhibits CF386_02660 [mrcA], CF386_01175 [mrdA], CF386_02135 [ftsI] and the complex of CF386_00715 [acrB] group (CF386_00715 [acrB], CF386_03025 [acrB], CF386_11125 [acrB], CF386_11255 [acrB], CF386_12255 [acrB]) + CF386_00710 [acrA] group (CF386_00710 [acrA], CF386_03020 [acrA], CF386_11120 [acrA], CF386_12260 [acrA]) + CF386_04425 [tolC]/CF386_04430 [tolC].
  beta-Lactam antibiotics indirectly activates CF386_10565 [ampG] and oppB group (oppB, oppD, CF386_08020 [oppA], CF386_08355 [oppA], CF386_08555 [oppA], CF386_09070 [oppA], CF386_10240 [oppA], CF386_10720 [oppA], CF386_10725 [oppA], CF386_11920 [oppA], CF386_11925 [oppA], CF386_11930 [oppA], CF386_00635 [oppC], CF386_00625 [oppF]).
  oppB group indirectly activates CF386_10490 [nagZ].
  CF386_10565 [ampG] indirectly activates CF386_10490 [nagZ].

Genes
  CF386_04780: hypothetical protein [K08720]
  CF386_08065: hypothetical protein [K08720]
  CF386_10565: MFS transporter [K08218]
  CF386_10490: beta-N-acetylhexosaminidase [K01207; EC 3.2.1.52]
  CF386_08020: oligopeptide ABC transporter substrate-binding protein OppA [K15580]
  CF386_08355: oligopeptide ABC transporter substrate-binding protein OppA [K15580]
  CF386_08555: oligopeptide ABC transporter substrate-binding protein OppA [K15580]
  CF386_09070: oligopeptide ABC transporter substrate-binding protein OppA [K15580]
  CF386_10240: oligopeptide ABC transporter substrate-binding protein OppA [K15580]
  CF386_10720: oligopeptide ABC transporter substrate-binding protein OppA [K15580]
  CF386_10725: oligopeptide ABC transporter substrate-binding protein OppA [K15580]
  CF386_11920: hypothetical protein [K15580]
  CF386_11925: oligopeptide ABC transporter substrate-binding protein OppA [K15580]
  CF386_11930: oligopeptide ABC transporter substrate-binding protein OppA [K15580]
  oppB (CF386_00640): oligopeptide transporter permease [K15581]
  CF386_00635: peptide ABC transporter permease [K15582]
  oppD (CF386_00630): ABC transporter ATP-binding protein [K15583]
  CF386_00625: oligopeptide ABC transporter ATP-binding protein OppF [K10823]
  CF386_00710: hypothetical protein [K03585]
  CF386_03020: efflux transporter periplasmic adaptor subunit [K03585]
  CF386_11120: hypothetical protein [K03585]
  CF386_12260: hypothetical protein [K03585]
  CF386_00715: hypothetical protein [K18138]
  CF386_03025: transporter [K18138]
  CF386_11125: multidrug transporter AcrB [K18138]
  CF386_11255: hypothetical protein [K18138]
  CF386_12255: hypothetical protein [K18138]
  CF386_04425: hypothetical protein [K12340]
  CF386_04430: hypothetical protein [K12340]
  CF386_02660: penicillin-sensitive transpeptidase [K05366; EC 2.4.99.28, 3.4.16.4]
  CF386_01175: hypothetical protein [K05515; EC 3.4.16.4]
  CF386_02135: peptidoglycan glycosyltransferase FtsI [K03587; EC 3.4.16.4]
